IMP biosynthesis via de novo pathway in Jannaschia seohaensis

Class: Purine metabolism. Proteins placed by automatic annotation (unreviewed entries).

Sub-pathway: IMP from 5-formamido-1-(5-phospho-D-ribosyl)imidazole-4-carboxamide
Step 1 of 1: IMP cyclohydrolase (EC 3.5.4.10); phosphoribosylaminoimidazolecarboxamide formyltransferase (EC 2.1.2.3). Genes: purH (BCF38_101403, A0A2Y9BW11)
  IMP + H2O = 5-formamido-1-(5-phospho-D-ribosyl)imidazole-4-carboxamide [RHEA:18445]
  (6R)-10-formyltetrahydrofolate + 5-amino-1-(5-phospho-beta-D-ribosyl)imidazole-4-carboxamide = 5-formamido-1-(5-phospho-D-ribosyl)imidazole-4-carboxamide + (6S)-5,6,7,8-tetrahydrofolate [RHEA:22192]

Sub-pathway: N(1)-(5-phospho-D-ribosyl)glycinamide from 5-phospho-alpha-D-ribose 1-diphosphate
Step 1 of 2: amidophosphoribosyltransferase (EC 2.4.2.14). Genes: purF (BCF38_104109, A0A2Y9AN81)
  5-phospho-beta-D-ribosylamine + L-glutamate + diphosphate = 5-phospho-alpha-D-ribose 1-diphosphate + L-glutamine + H2O [RHEA:14905]
Step 2 of 2: phosphoribosylamine--glycine ligase (EC 6.3.4.13). Genes: purD (BCF38_102277, A0A2Y9AFV0)
  5-phospho-beta-D-ribosylamine + glycine + ATP = N(1)-(5-phospho-beta-D-ribosyl)glycinamide + ADP + phosphate + H(+) [RHEA:17453]

Sub-pathway: N(2)-formyl-N(1)-(5-phospho-D-ribosyl)glycinamide from N(1)-(5-phospho-D-ribosyl)glycinamide (10-formyl THF route)
Step 1 of 1: phosphoribosylglycinamide formyltransferase 1 (EC 2.1.2.2). Genes: purN (BCF38_103164, A0A2Y9APN4)
  N(1)-(5-phospho-beta-D-ribosyl)glycinamide + (6R)-10-formyltetrahydrofolate = N(2)-formyl-N(1)-(5-phospho-beta-D-ribosyl)glycinamide + (6S)-5,6,7,8-tetrahydrofolate + H(+) [RHEA:15053]

Sub-pathway: 5-amino-1-(5-phospho-D-ribosyl)imidazole from N(2)-formyl-N(1)-(5-phospho-D-ribosyl)glycinamide
Step 1 of 2: phosphoribosylformylglycinamidine synthase (EC 6.3.5.3). Genes: purL (BCF38_102408, A0A2Y9AE74), purS (BCF38_1078, A0A2Y9AUN5)
  N(2)-formyl-N(1)-(5-phospho-beta-D-ribosyl)glycinamide + L-glutamine + ATP + H2O = 2-formamido-N(1)-(5-O-phospho-beta-D-ribosyl)acetamidine + L-glutamate + ADP + phosphate + H(+) [RHEA:17129]
Step 1 of 2: phosphoribosylformylglycinamidine synthase (EC 6.3.5.3); glutaminase (EC 3.5.1.2). Genes: purQ (BCF38_101951, A0A2Y9A3K1)
  N(2)-formyl-N(1)-(5-phospho-beta-D-ribosyl)glycinamide + L-glutamine + ATP + H2O = 2-formamido-N(1)-(5-O-phospho-beta-D-ribosyl)acetamidine + L-glutamate + ADP + phosphate + H(+) [RHEA:17129]
  L-glutamine + H2O = L-glutamate + NH4(+) [RHEA:15889]
Step 2 of 2: phosphoribosylformylglycinamidine cyclo-ligase (EC 6.3.3.1). Genes: purM (BCF38_103163, A0A2Y9AJS5)
  2-formamido-N(1)-(5-O-phospho-beta-D-ribosyl)acetamidine + ATP = 5-amino-1-(5-phospho-beta-D-ribosyl)imidazole + ADP + phosphate + H(+) [RHEA:23032]

Sub-pathway: 5-amino-1-(5-phospho-D-ribosyl)imidazole-4-carboxylate from 5-amino-1-(5-phospho-D-ribosyl)imidazole (N5-CAIR route)
Step 1 of 2: 5-(carboxyamino)imidazole ribonucleotide synthase (EC 6.3.4.18). Genes: purK (BCF38_11276, A0A2Y9B2M3)
  5-amino-1-(5-phospho-beta-D-ribosyl)imidazole + hydrogencarbonate + ATP = 5-carboxyamino-1-(5-phospho-D-ribosyl)imidazole + ADP + phosphate + 2 H(+) [RHEA:19317]
Step 2 of 2: 5-(carboxyamino)imidazole ribonucleotide mutase (EC 5.4.99.18). Genes: purE (BCF38_11275, A0A2Y9B124)
  5-carboxyamino-1-(5-phospho-D-ribosyl)imidazole + H(+) = 5-amino-1-(5-phospho-D-ribosyl)imidazole-4-carboxylate [RHEA:13193]

Sub-pathway: 5-amino-1-(5-phospho-D-ribosyl)imidazole-4-carboxamide from 5-amino-1-(5-phospho-D-ribosyl)imidazole-4-carboxylate
Step 1 of 2: phosphoribosylaminoimidazolesuccinocarboxamide synthase (EC 6.3.2.6). Genes: purC (BCF38_102400, A0A2Y9AB97)
  5-amino-1-(5-phospho-D-ribosyl)imidazole-4-carboxylate + L-aspartate + ATP = (2S)-2-[5-amino-1-(5-phospho-beta-D-ribosyl)imidazole-4-carboxamido]succinate + ADP + phosphate + 2 H(+) [RHEA:22628]
Step 2 of 2: adenylosuccinate lyase (EC 4.3.2.2). Genes: BCF38_102313 (A0A2Y9ABB7)
  N(6)-(1,2-dicarboxyethyl)-AMP = fumarate + AMP [RHEA:16853]
  (2S)-2-[5-amino-1-(5-phospho-beta-D-ribosyl)imidazole-4-carboxamido]succinate = 5-amino-1-(5-phospho-beta-D-ribosyl)imidazole-4-carboxamide + fumarate [RHEA:23920]
